MapMan bin: Carbohydrate metabolism > mannose metabolism > aldose 6-phosphate reductase
Species: Calamus simplicifolius
Database: MapMan bin assignment (PLAZA 5.0)
Identifier: 3.6.3
Parent bin: Carbohydrate metabolism > mannose metabolism

Genes assigned to this bin (1):
- CALSI_Maker00006645
